Pathway: Carbapenem biosynthesis - Hymenobacter taeanensis
KEGG pathway hts00332
Organism: Hymenobacter taeanensis (Prokaryotes > Bacteria > Bacteroidota > Hymenobacter)
Genes are placed on KEGG's reference pathway by orthology. The organism may not use every step.
Class: Metabolism > Biosynthesis of other secondary metabolites

Carbapenems are broad-spectrum beta-lactam antibiotics, which are often considered as the antibiotics of last resort. A naturally occurring carbapenem, thienamycin, was first discovered in Streptomyces cattleya. This diagram shows how a simple carbapenem, carbapenem-3-carboxylate, is synthesized from malonyl-CoA and pyrroline-5-carboxylate. For structurally complex carbapenems, such as thienamycin, olivanic acid, epi-thienamycin and carbapenems of the OA-6129 group, uncertainty remains about the mechanism and timing for the inversion of the C-5 carbapenam bridgehead, the desaturation of the C-2/C-3 bond and the attachment of the C-2 and C-6 side chains.

## Reactions
* L-Glutamate => L-Glutamyl 5-phosphate. ATP + L-Glutamate <=> ADP + L-Glutamyl 5-phosphate (R00239, EC 2.7.2.11). Catalysed by glutamate 5-kinase: proB (HMJ29_11030).
* L-Glutamyl 5-phosphate => L-Glutamate 5-semialdehyde. L-Glutamate 5-semialdehyde + Orthophosphate + NADP+ <=> L-Glutamyl 5-phosphate + NADPH + H+ (R03313, EC 1.2.1.41). Catalysed by glutamate-5-semialdehyde dehydrogenase: HMJ29_11025.
